One subsystem of 1858794.9 (emmamglass/ProbioticsAndWomensHealth), a genome-scale metabolic model of Mycobacterium talmoniae: 3 reactions and 5 genes.
The model file names no subsystems; reactions are grouped by the subsystem or pathway that their identifiers have in BiGG, VMH, KEGG or MetaCyc, so a group may be only a fragment of its pathway.
Gene identifiers with a prefix, such as sct:SCAT_5684, appear to be sequence matches in KEGG and can belong to other species.

1. N-(5-Amino-5-Carboxypentanoyl)-L-Cysteinyl-D-Valine Synthase, EC 6.3.2.26
   L-2-Aminoadipate + H2O + 3 ATP + L-Cysteine + L-Valine -> ACV + 3 PPi + 3 AMP + 6 H+  (cytosol)
   Genes: sct:SCAT_5684

2. Cephalosporin-C acetylhdrolase, EC 3.1.1.41
   Cephalosporin C + H2O <-> Deacetylcephalosporin C + Acetate + H+  (cytosol)
   Genes: rtn:A6122_2795 or iva:Isova_2514 or pbd:PBOR_14465

3. Penicillin amidohydrolase, EC 3.5.1.11
   Penam + H2O <-> 6-Aminopenicillanate + Carboxylic acid  (cytosol)
   Genes: psuu:Psuf_084930

Genes: sct:SCAT_5684, rtn:A6122_2795, iva:Isova_2514, pbd:PBOR_14465, psuu:Psuf_084930

Subsystem: Penicillin and cephalosporin biosynthesis